A KEGG organism pathway
Organism: Alistipes onderdonkii subsp. vulgaris (Prokaryotes > Bacteria > Bacteroidota > Alistipes)
The steps and any description are KEGG's general ones. This genome's genes are matched to them by orthology.

Reaction sequence 1 (genes listed for only part of it)
(1) D-Galactose <=> alpha-D-Galactose (R10619, EC 5.1.3.3). Catalysed by aldose 1-epimerase: A3BBH6_11960, A3BBH6_23230, A3BBH6_27720, galM (A3BBH6_01480).
(2) alpha-D-Galactose => alpha-D-Galactose 1-phosphate. ATP + alpha-D-Galactose <=> ADP + alpha-D-Galactose 1-phosphate (R01092, EC 2.7.1.6). Catalysed by galactokinase: A3BBH6_02200.
(3) alpha-D-Galactose 1-phosphate + UDP-glucose <=> UDP-alpha-D-galactose + D-Glucose 1-phosphate. Reaction R00955. No gene is listed for this step.
(4) UDP-alpha-D-galactose <=> UDP-glucose. UDP-glucose <=> UDP-alpha-D-galactose (R00291, EC 5.1.3.2). Catalysed by UDP-glucose 4-epimerase: A3BBH6_13250.

Further reactions
- D-Tagatose 6-phosphate <=> D-Tagatose 1,6-bisphosphate. D-Tagatose 6-phosphate + ATP <=> D-Tagatose 1,6-bisphosphate + ADP (R03236, EC 2.7.1.11). Catalysed by 6-phosphofructokinase 1: pfkA (A3BBH6_04960); ATP-dependent phosphofructokinase / diphosphate-dependent phosphofructokinase: pfp (A3BBH6_25020).
- D-Tagatose 6-phosphate <=> D-Tagatose 1,6-bisphosphate. CTP + D-Tagatose 6-phosphate <=> CDP + D-Tagatose 1,6-bisphosphate (R03237, EC 2.7.1.11). Catalysed by 6-phosphofructokinase 1: pfkA.
- D-Tagatose 6-phosphate <=> D-Tagatose 1,6-bisphosphate. UTP + D-Tagatose 6-phosphate <=> UDP + D-Tagatose 1,6-bisphosphate (R03238, EC 2.7.1.11). Catalysed by 6-phosphofructokinase 1: pfkA.
- D-Tagatose 6-phosphate <=> D-Tagatose 1,6-bisphosphate. ITP + D-Tagatose 6-phosphate <=> IDP + D-Tagatose 1,6-bisphosphate (R03239, EC 2.7.1.11). Catalysed by 6-phosphofructokinase 1: pfkA.
- Lactose => alpha-D-Glucose + D-Galactose. Lactose + H2O <=> alpha-D-Glucose + D-Galactose (R01678, EC 3.2.1.23). Catalysed by beta-galactosidase: A3BBH6_12240, A3BBH6_15020, A3BBH6_20420, A3BBH6_01810, A3BBH6_03810.
- alpha-D-Glucose <=> alpha-D-Glucose 6-phosphate. ATP + alpha-D-Glucose <=> ADP + alpha-D-Glucose 6-phosphate (R01786, EC 2.7.1.2). Catalysed by glucokinase: A3BBH6_01370, A3BBH6_02090, A3BBH6_14920.
- Galactan => D-Galactose. Galactan + H2O <=> D-Galactose + Galactan (R01105, EC 3.2.1.23). Catalysed by beta-galactosidase: A3BBH6_12240, A3BBH6_15020, A3BBH6_20420, A3BBH6_01810, A3BBH6_03810; beta-galactosidase: A3BBH6_12250.
- alpha-D-Galactosyl-(1->3)-1D-myo-inositol <=> D-Galactose + myo-Inositol. alpha-D-Galactosyl-(1->3)-1D-myo-inositol + H2O <=> myo-Inositol + D-Galactose (R01194, EC 3.2.1.22). Catalysed by alpha-galactosidase: A3BBH6_11460, A3BBH6_28710.
- Raffinose => Sucrose. Raffinose + H2O <=> D-Galactose + Sucrose (R01103, EC 3.2.1.22). Catalysed by alpha-galactosidase: A3BBH6_11460, A3BBH6_28710.
- Sucrose => D-Glucose + D-Fructose. Sucrose + H2O <=> D-Fructose + D-Glucose (R00801, EC 3.2.1.20). Catalysed by alpha-glucosidase: A3BBH6_17030, A3BBH6_19920, A3BBH6_21570, A3BBH6_01440.
- Melibiose => D-Galactose + D-Glucose. Melibiose + H2O <=> D-Galactose + D-Glucose (R01101, EC 3.2.1.22). Catalysed by alpha-galactosidase: A3BBH6_11460, A3BBH6_28710.
- Stachyose => D-Galactose + Raffinose. Stachyose + H2O <=> Raffinose + D-Galactose (R03634, EC 3.2.1.22). Catalysed by alpha-galactosidase: A3BBH6_11460, A3BBH6_28710.
- D-Gal alpha 1->6D-Gal alpha 1->6D-Glucose => Melibiose + D-Galactose. D-Gal alpha 1->6D-Gal alpha 1->6D-Glucose + H2O <=> D-Galactose + Melibiose (R05549, EC 3.2.1.22). Catalysed by alpha-galactosidase: A3BBH6_11460, A3BBH6_28710.
- D-Glucose 1-phosphate <=> alpha-D-Glucose 6-phosphate (R00959, EC 5.4.2.2). Catalysed by phosphoglucomutase: A3BBH6_29230.
- 3-beta-D-Galactosyl-sn-glycerol <=> Glycerol + D-Galactose. 3-beta-D-Galactosyl-sn-glycerol + H2O <=> D-Galactose + Glycerol (R01104, EC 3.2.1.22). Catalysed by alpha-galactosidase: A3BBH6_11460, A3BBH6_28710.
- Epimelibiose <=> D-Mannose + D-Galactose. Epimelibiose + H2O <=> D-Mannose + D-Galactose (R01329, EC 3.2.1.22). Catalysed by alpha-galactosidase: A3BBH6_11460, A3BBH6_28710.
- Melibiitol <=> D-Sorbitol + D-Galactose. Melibiitol + H2O <=> D-Sorbitol + D-Galactose (R02926, EC 3.2.1.22). Catalysed by alpha-galactosidase: A3BBH6_11460, A3BBH6_28710.

Name of this pathway: Galactose metabolism - Alistipes onderdonkii subsp. vulgaris
KEGG pathway aok00052
Class: Metabolism > Carbohydrate metabolism
